MapMan bin: Phytohormone action > auxin > transport > polar auxin transport system
Species: Marchantia polymorpha
Database: MapMan bin assignment (MapMan store resource 538)
Identifier: 11.2.4.1
Parent bin: Phytohormone action > auxin > transport
Child terms with annotated genes: Phytohormone action > auxin > transport > polar auxin transport system > auxin transporter (PIN) (5); Phytohormone action > auxin > transport > polar auxin transport system > regulatory protein (BIG) (1)

Phytohormone action > auxin > transport > polar auxin transport system > auxin transporter (PIN) (5):
- mapoly0027s0111
- mapoly0053s0108
- mapoly0089s0050
- mapoly0027s0108
- mapoly0027s0112

Phytohormone action > auxin > transport > polar auxin transport system > regulatory protein (BIG) (1):
- mapoly0031s0115
